# Protein homeostasis > proteolysis > serine-type peptidase activities > S1-class protease (Deg)

Organism: Aquilegia oxysepala
Source: MapMan bin assignment (PLAZA 5.0)

Genes assigned to this bin (11):
Aqoxy1G02351, Aqoxy2G03015, Aqoxy2G03131, Aqoxy2G04183, Aqoxy3G00131_Aqoxy3G00132, Aqoxy3G00645, Aqoxy3G00939, Aqoxy3G01031, Aqoxy3G02957, Aqoxy3G03054, Aqoxy4G00068

Identifier: 19.4.2.3
Parent bin: Protein homeostasis > proteolysis > serine-type peptidase activities
